Fatty Acid Biosynthesis (SMP0437783)

Organism: Parabacteroides johnsonii DSM 18315
Category: Metabolite Pathway / Metabolic
Propagated by homology from SMP0000919

Description:
The fatty acid biosynthesis starts from acetyl-CoA reacting either with a holo-[acp] through a 3-oxoacyl-[acp] synthase 3 resulting in an acetyl-[acp] or react with hydrogen carbonate through an ATP driven acetyl-CoA carboxylase resulting in a malonyl-CoA. Malonyl-CoA reacts with a holo-acp] through a malonyl-CoA-ACP transacylase resulting in a malonyl-[acp]. This compound can react with a KASI protein resulting in an acetyl-[acp]. A malonyl-[acp] can also react with an acetyl-[acp] through KASI and KASII or with acetyl-CoA through a beta-ketoacyl-ACP synthase to produce an acetoacetyl-[acp]. An acetoacetyl-[acp] is also known as a 3-oxoacyl-[acp]. A 3-oxoacyl-[acp] is reduced through a NDPH mediated 3-oxoacyl-[acp] reductase resulting in a (3R)-3-hydroxyacyl-[acp] (R3 hydroxydecanoyl-[acp]) which can either join the fatty acid metabolism, be dehydrated by an 3R-hydroxymyristoyl-[acp] dehydratase to produce a trans-2-enoyl-[acp] or be dehydrated by a hydroxydecanoyl-[acp] to produce a trans-delta2 decenoyl-[acp]. Trans-2-enoyl-[acp] is reduced by a NADH driven enoyl-[acp] reductase resulting in a 2,3,4-saturated fatty acyl-[acp]. This product then reacts with malonyl-[acp] through KASI and KASII resulting in a holo-acyl carrier protein and a 3- oxoacyl-[acp]. Trans-delta2 decenoyl-[acp] reacts with a 3-hydroxydecanoyl-[acp] dehydrase producing a cis-delta 3-decenoyl-ACP. This product then reacts with KASI to produce a 3-oxo-cis-delta5-dodecenoyl-[acp], which in turn is reduced by a NADPH driven 3-oxoacyl-[acp] resulting in a 3R-hydroxy cis delta5-dodecenoyl-acp. This product is dehydrated by a (3R)-hydroxymyristoyl-[acp] dehydratase resulting in a trans-delta 3- cis-delta 5-dodecenoyl-[acp] which in turn is reduced by a NADH driven enoyl-[acp] reductase resulting in a cis-delta5-dodecenoyl-acp which becomes a metabolite of fatty acid metabolism

Compounds and other labels in the diagram:
(3R)-3-Hydroxyacyl-[acyl-carrier protein] ; 2,3,4-saturated fatty acyl-[acp] ; 3-oxo-cis-Δ5-dodecenoyl-[acp] ; 3-Oxoacyl-[acyl-carrier protein]; a (3R)-hydroxy cis Δ5-dodecenoyl-[acp]; acetoacetyl-[acp]; Acetyl-CoA; a holo-[acyl-carrier protein]; a malonyl-[acp]; an (R)-3-hydroxydecanoyl-[acp] ; an acetyl-[acp]; a trans-Δ2-decenoyl-[acp] ; cis-Δ3-decenoyl-ACP; cis-Δ5-dodecenoyl-[acp] ; Fatty acid; Malonyl-CoA; NADH; NAD  H+; NADP; NADPH; Protein; trans-2-enoyl-[acyl-carrier protein]; trans-Δ3-cis-Δ5-dodecenoyl-[acp]

Reactions among these elements:
1. 3-Oxoacyl-[acyl-carrier protein] + Hydrogen Ion + NADPH => NADP + (3R)-3-Hydroxyacyl-[acyl-carrier protein] ; catalyst: 3-oxoacyl-[acyl-carrier-protein] reductase
2. 3-Oxoacyl-[acyl-carrier protein] + NADPH + Hydrogen Ion => (3R)-3-Hydroxyacyl-[acyl-carrier protein]  + NADPH; catalyst: 3-oxoacyl-[acyl-carrier-protein] reductase
3. 3-oxo-cis-Δ5-dodecenoyl-[acp]  + Hydrogen Ion + NADPH => NADP + a (3R)-hydroxy cis Δ5-dodecenoyl-[acp]; catalyst: 3-oxoacyl-[acyl-carrier-protein] reductase